A KEGG organism pathway
Organism: Chionomys nivalis (European snow vole) (Eukaryotes > Animals > Mammals > Rodents)
Projected from a reference pathway through KEGG orthologs, so not all of it need apply to this organism.
Only part of this genome's gene assignments is listed here.

Reactions:
- Phenylpyruvate <=> L-Phenylalanine. L-Phenylalanine + 2-Oxoglutarate <=> Phenylpyruvate + L-Glutamate (R00694, EC 2.6.1.1, 2.6.1.5). Catalysed by tyrosine aminotransferase: Tat (130863806); aspartate aminotransferase, cytoplasmic: Got1l1 (130863036), Got1 (130880066); aspartate aminotransferase, mitochondrial: Got2 (130863898), 130869710.
- Phenylacetaldehyde <=> Phenylacetic acid. Phenylacetaldehyde + NAD+ + H2O <=> Phenylacetic acid + NADH + H+ (R02536, EC 1.2.1.5). Catalysed by aldehyde dehydrogenase (NAD(P)+): Aldh3a1 (130877662), Aldh3b1 (130879635), 130880041, 130880058.
- Phenylacetaldehyde <=> Phenylacetic acid. Phenylacetaldehyde + NADP+ + H2O <=> Phenylacetic acid + NADPH + H+ (R02537, EC 1.2.1.5). Catalysed by aldehyde dehydrogenase (NAD(P)+): Aldh3a1, Aldh3b1, 130880041, 130880058.
- L-Phenylalanine => Phenylpyruvate. L-Phenylalanine + H2O + Oxygen <=> Phenylpyruvate + Ammonia + Hydrogen peroxide (R00689, EC 1.4.3.2). Catalysed by L-amino-acid oxidase: 130876999.
- L-Phenylalanine => Phenethylamine. L-Phenylalanine <=> Phenethylamine + CO2 (R00699, EC 4.1.1.28). Catalysed by aromatic-L-amino-acid/L-tryptophan decarboxylase: Ddc (130875819).
- Phenethylamine <=> Phenylacetaldehyde. Phenethylamine + Oxygen + H2O <=> Phenylacetaldehyde + Ammonia + Hydrogen peroxide (R02613, EC 1.4.3.4). Catalysed by monoamine oxidase: Maob (130867628), Maoa (130867798).
- L-Phenylalanine => L-Tyrosine. Tetrahydrobiopterin + L-Phenylalanine + Oxygen <=> Dihydrobiopterin + L-Tyrosine + H2O (R01795, EC 1.14.16.1). Catalysed by phenylalanine-4-hydroxylase: Pah (130866572).

This pathway is Phenylalanine metabolism - Chionomys nivalis (European snow vole).
KEGG pathway cnl00360
Class: Metabolism > Amino acid metabolism
